Oxidative phosphorylation - Spiroplasma ixodetis
KEGG pathway sixo00190
Organism: Spiroplasma ixodetis (Prokaryotes > Bacteria > Mycoplasmatota > Spiroplasma)
The steps and any description are KEGG's general ones. This genome's genes are matched to them by orthology.
Only part of this genome's gene assignments is listed here.
Class: Metabolism > Energy metabolism

## Genes
* ppa (SHM_19370): inorganic pyrophosphatase [K01507; EC 3.6.1.1]
* atpE (SHM_06730): F-type H+-transporting ATPase subunit c [K02110]
* atpA (SHM_06700): F-type H+/Na+-transporting ATPase subunit alpha [K02111; EC 7.1.2.2, 7.2.2.1]
* atpD (SHM_06680): F-type H+/Na+-transporting ATPase subunit beta [K02112; EC 7.1.2.2, 7.2.2.1]
